L-isoleucine biosynthesis in Natrinema altunense JCM 12890

Class: Amino-acid biosynthesis. Proteins placed by automatic annotation (unreviewed entries).

Sub-pathway: L-isoleucine from 2-oxobutanoate
Step 1 of 4: acetolactate synthase (EC 2.2.1.6). Genes: C485_08067 (L9ZLD2)
  2 pyruvate + H(+) = (2S)-2-acetolactate + CO2 [RHEA:25249]
Step 2 of 4: ketol-acid reductoisomerase (NADP(+)) (EC 1.1.1.86); ketol-acid reductoisomerase [NAD(P)(+)] (EC 1.1.1.383); ketol-acid reductoisomerase (NAD(+)) (EC 1.1.1.382). Genes: ilvC (C485_08057, L9ZKG3)
  (2R)-2,3-dihydroxy-3-methylbutanoate + NADP(+) = (2S)-2-acetolactate + NADPH + H(+) [RHEA:22068]
  (2R,3R)-2,3-dihydroxy-3-methylpentanoate + NADP(+) = (S)-2-ethyl-2-hydroxy-3-oxobutanoate + NADPH + H(+) [RHEA:13493]
  (2R)-2,3-dihydroxy-3-methylbutanoate + NAD(+) = (2S)-2-acetolactate + NADH + H(+) [RHEA:30627]
Step 3 of 4: dihydroxy-acid dehydratase (EC 4.2.1.9). Genes: ilvD (C485_10320, L9ZK10)
  (2R)-2,3-dihydroxy-3-methylbutanoate = 3-methyl-2-oxobutanoate + H2O [RHEA:24809]
  (2R,3R)-2,3-dihydroxy-3-methylpentanoate = (S)-3-methyl-2-oxopentanoate + H2O [RHEA:27694]
Step 4 of 4: branched-chain-amino-acid transaminase (EC 2.6.1.42). Genes: ilvE (C485_08312, L9ZK65)
  L-isoleucine + 2-oxoglutarate = (S)-3-methyl-2-oxopentanoate + L-glutamate [RHEA:24801]
  L-leucine + 2-oxoglutarate = 4-methyl-2-oxopentanoate + L-glutamate [RHEA:18321]
  L-valine + 2-oxoglutarate = 3-methyl-2-oxobutanoate + L-glutamate [RHEA:24813]

Not placed at a step:
Other members. Genes: C485_08062 (L9ZK18), C485_06755 (L9ZMX0)
